Biosynthesis of various antibiotics - Alcaligenes aquatilis
KEGG pathway aaqu00998
Organism: Alcaligenes aquatilis (Prokaryotes > Bacteria > Betaproteobacteria > Alcaligenes)
Genes are placed on KEGG's reference pathway by orthology. The organism may not use every step.
Only part of this genome's gene assignments is listed here.
Class: Metabolism > Biosynthesis of other secondary metabolites

Reactions
  Phosphoenolpyruvate <=> 3-Phosphonopyruvate (R00661, EC 5.4.2.9). Catalysed by phosphoenolpyruvate phosphomutase: D3M96_00180.
